Organism: Vreelandella subterranea. Proteins placed by automatic annotation (unreviewed entries).

Sub-pathway: iminoaspartate from L-aspartate (oxidase route)
Step 1 of 1: L-aspartate oxidase (EC 1.4.3.16). Genes: SAMN04487958_107253 (A0A1H9UWI7)
  L-aspartate + O2 = iminosuccinate + H2O2 [RHEA:25876]

Sub-pathway: nicotinate D-ribonucleotide from nicotinate
Step 1 of 1: nicotinate phosphoribosyltransferase (EC 6.3.4.21). Genes: SAMN04487958_103127 (A0A1H9S918)
  5-phospho-alpha-D-ribose 1-diphosphate + nicotinate + ATP + H2O = nicotinate beta-D-ribonucleotide + ADP + phosphate + diphosphate [RHEA:36163]

Sub-pathway: nicotinate D-ribonucleotide from quinolinate
Step 1 of 1: nicotinate-nucleotide diphosphorylase (carboxylating) (EC 2.4.2.19). Genes: SAMN04487958_103211 (A0A1H9SEU5)
  nicotinate beta-D-ribonucleotide + CO2 + diphosphate = quinolinate + 5-phospho-alpha-D-ribose 1-diphosphate + 2 H(+) [RHEA:12733]

Sub-pathway: deamido-NAD(+) from nicotinate D-ribonucleotide
Step 1 of 1: nicotinate-nucleotide adenylyltransferase (EC 2.7.7.18). Genes: nadD (SAMN04487958_10940, A0A1H9VDY3)
  nicotinate beta-D-ribonucleotide + ATP + H(+) = deamido-NAD(+) + diphosphate [RHEA:22860]

Sub-pathway: NAD(+) from deamido-NAD(+) (L-Gln route)
Step 1 of 1: NAD(+) synthase (glutamine-hydrolyzing) (EC 6.3.5.1). Genes: nadE (SAMN04487958_10112, A0A1H9NZ40)
  deamido-NAD(+) + L-glutamine + ATP + H2O = L-glutamate + AMP + diphosphate + NAD(+) + H(+) [RHEA:24384]

Not placed at a step:
Other members. Genes: SAMN04487958_103221 (A0A1H9SHB5)

Pathway: NAD(+) biosynthesis (cofactor biosynthesis) in Vreelandella subterranea.
